Fatty acid biosynthesis in Chitinophaga flava

Class: Lipid metabolism. Proteins placed by automatic annotation (unreviewed entries).

Member: beta-ketoacyl-[acyl-carrier-protein] synthase III (EC 2.3.1.180). Genes: fabH (DF182_08625, A0A365Y1Z4)
  malonyl-[ACP] + acetyl-CoA + H(+) = 3-oxobutanoyl-[ACP] + CO2 + CoA [RHEA:12080]
Member: 3-oxoacyl-[acyl-carrier-protein] reductase (EC 1.1.1.100). Genes: fabG (DF182_13965, A0A365Y5N4)
  a (3R)-hydroxyacyl-[ACP] + NADP(+) = a 3-oxoacyl-[ACP] + NADPH + H(+) [RHEA:17397]
Member: beta-ketoacyl-[acyl-carrier-protein] synthase I (EC 2.3.1.41); beta-ketoacyl-[acyl-carrier-protein] synthase II (EC 2.3.1.179). Genes: fabF (DF182_05020, A0A365Y039), fabF (DF182_10390, A0A365Y3P9), fabF (DF182_11100, A0A365Y441)
  a fatty acyl-[ACP] + malonyl-[ACP] + H(+) = a 3-oxoacyl-[ACP] + holo-[ACP] + CO2 [RHEA:22836]
  (9Z)-hexadecenoyl-[ACP] + malonyl-[ACP] + H(+) = 3-oxo-(11Z)-octadecenoyl-[ACP] + holo-[ACP] + CO2 [RHEA:55040]
Other members. Genes: acpP (DF182_18805, A0A365XQK2), DF182_17660 (A0A365XQL1), acpP (DF182_11105, A0A365Y3L6)
